Mismatch repair - Stappia indica
KEGG pathway siw03430
Organism: Stappia indica (Prokaryotes > Bacteria > Alphaproteobacteria > Stappia)
The steps and any description are KEGG's general ones. This genome's genes are matched to them by orthology.
Class: Genetic Information Processing > Replication and repair

[Genes]
* mutS (GH266_13325): DNA mismatch repair protein MutS [K03555]
* mutL (GH266_18215): DNA mismatch repair endonuclease MutL [K03572]
* GH266_06615: AAA family ATPase [K03657; EC 5.6.2.4]
* GH266_17885: exodeoxyribonuclease VII large subunit [K03601; EC 3.1.11.6]
* GH266_18815: exodeoxyribonuclease VII small subunit [K03602; EC 3.1.11.6]
* recJ (GH266_00725): single-stranded-DNA-specific exonuclease RecJ [K07462; EC 3.1.-.-]
* GH266_04520: single-stranded DNA-binding protein [K03111]
* ssb (GH266_12375): single-stranded DNA-binding protein [K03111]
* dnaE (GH266_01785): DNA polymerase III subunit alpha [K02337; EC 2.7.7.7]
* GH266_15575: DNA polymerase III subunit beta [K02338; EC 2.7.7.7]
* GH266_15350: DNA polymerase III subunit gamma/tau [K02343; EC 2.7.7.7]
* GH266_11635: DNA polymerase III subunit delta [K02340; EC 2.7.7.7]
* GH266_00980: DNA polymerase III subunit delta' [K02341; EC 2.7.7.7]
* dnaQ (GH266_13270): DNA polymerase III subunit epsilon [K02342; EC 2.7.7.7]
* GH266_02985: DNA polymerase III subunit chi [K02339; EC 2.7.7.7]
* ligA (GH266_06625): NAD-dependent DNA ligase LigA [K01972; EC 6.5.1.2]
